7,8-dihydroneopterin triphosphate biosynthesis in Neotamlana sedimentorum

Class: Cofactor biosynthesis. Proteins placed by automatic annotation (unreviewed entries).

Sub-pathway: 7,8-dihydroneopterin triphosphate from GTP
Step 1 of 1: GTP cyclohydrolase I (EC 3.5.4.16). Genes: folE (PW52_06405, A0A0D7WAM4), folE (PW52_12970, A0A0D7WB71), folE (PW52_06975, A0A0D7WF13)
  GTP + H2O = 7,8-dihydroneopterin 3'-triphosphate + formate + H(+) [RHEA:17473]
